NAD Metabolism in Acinetobacter populi PBJ7
Subsystem of EMBL GEMs Acinetobacter populi PBJ7, a genome-scale metabolic model of Acinetobacter populi PBJ7. It holds 4 reactions and 3 genes.
The model file names no subsystems; reactions are grouped by the subsystem or pathway that their identifiers have in BiGG, VMH, KEGG or MetaCyc, so a group may be only a fragment of its pathway.

1. Nicotinate-mononucleotide adenylyltransferase (NADS2), EC 6.3.5.1
   ATP + Deamino-NAD+ + L-Glutamine + H2O => AMP + L-Glutamate + H+ + NAD+ + Diphosphate  (cytosol)
   Genes: WP_087621560.1

2. Nicotinamide ribonucleotide phosphohydrolase (NMNHYD), EC 3.1.3.5
   H2O + NMN => Phosphate + N Ribosylnicotinamide C11H15N2O5  (cytosol)
   Genes: WP_087618758.1 or WP_087621550.1

3. Nucleotide phosphatase (NP1), EC 2.4.2.1
   H+ + Nicotinate + Alpha-D-Ribose 1-phosphate => Phosphate + Nicotinate D-ribonucleoside  (cytosol)

4. Nicotinate D-ribonucleotide synthase (ATP) (NICRNS), EC 2.7.1.173
   ATP + Nicotinate D-ribonucleoside => ADP + H+ + Nicotinate D-ribonucleotide  (cytosol)
   Genes: WP_087618758.1 or WP_087621550.1